Protein sumoylation in Grosmannia clavigera kw1407

Class: Protein modification. Proteins placed by automatic annotation (unreviewed entries).

Other members. Genes: CMQ_6541 (F0X7K9), CMQ_6004 (F0XMD3), CMQ_7290 (F0XPM7)
